Complex: Predicted complex AMOT-AMOTL1-AMOTL2-MPDZ and others
Organism: Homo sapiens
Complex Portal accession: CPX-17120

Components:
MPDZ (Multiple PDZ domain protein, UniProt O75970)
NF2 (Merlin, UniProt P35240)
AMOT (Angiomotin, UniProt Q4VCS5)
AMOTL1 (Angiomotin-like protein 1, UniProt Q8IY63)
PALS1 (Protein PALS1, UniProt Q8N3R9)
PATJ (InaD-like protein, UniProt Q8NI35)
AMOTL2 (Angiomotin-like protein 2, UniProt Q9Y2J4)

hu.MAP: huMAP3_07872.1
Evidence: machine learning method evidence used in automatic assertion (ECO:0008004)